DNA replication in Clarias magur

Class: Genetic information processing. Proteins placed by automatic annotation (unreviewed entries).

Member: ribonucleoside-diphosphate reductase (EC 1.17.4.1). Genes: rrm1 (DAT39_020099, A0A8J4TRR3)
  a 2'-deoxyribonucleoside 5'-diphosphate + [thioredoxin]-disulfide + H2O = a ribonucleoside 5'-diphosphate + [thioredoxin]-dithiol [RHEA:23252]
